Fatty acid oxidation in Brachyspira aalborgi PC4580III
Subsystem of AGORA2 Brachyspira aalborgi PC4580III, a genome-scale metabolic model of Brachyspira aalborgi PC4580III, version 2.01. It holds 9 reactions and 6 genes.

1. acetyl-CoA C-acyltransferase (butanoyl-CoA) (r) (ACACT2r), EC 2.3.1.16
   Acetyl-CoA + Butanoyl-CoA ⇌ 3-Oxohexanoyl-CoA + CoA  (cytosol)
   Genes: Brachyspira_aalborgi_PC4580III__.RAST.CDS.842 or Brachyspira_aalborgi_PC4580III__.RAST.CDS.842

2. acetyl-CoA C-acyltransferase (hexanoyl-CoA) (r) (ACACT3r), EC 2.3.1.16
   Acetyl-CoA + Hexanoyl-CoA (n-C6:0CoA) ⇌ 3-Oxooctanoyl-CoA + CoA  (cytosol)
   Genes: Brachyspira_aalborgi_PC4580III__.RAST.CDS.842

3. acetyl-CoA C-acyltransferase (octanoyl-CoA) (r) (ACACT4r), EC 2.3.1.16
   Acetyl-CoA + Octanoyl-CoA (n-C8:0CoA) ⇌ 3-Oxodecanoyl-CoA + CoA  (cytosol)
   Genes: Brachyspira_aalborgi_PC4580III__.RAST.CDS.842

4. acetyl-CoA C-acyltransferase (decanoyl-CoA) (r) (ACACT5r), EC 2.3.1.16
   Acetyl-CoA + Decanoyl-CoA (n-C10:0CoA) ⇌ 3-Oxododecanoyl-CoA + CoA  (cytosol)
   Genes: Brachyspira_aalborgi_PC4580III__.RAST.CDS.842

5. acetyl-CoA C-acyltransferase (dodecanoyl-CoA) (r) (ACACT6r), EC 2.3.1.16
   Acetyl-CoA + Dodecanoyl-CoA (n-C12:0CoA) ⇌ 3-Oxotetradecanoyl-CoA + CoA  (cytosol)
   Genes: Brachyspira_aalborgi_PC4580III__.RAST.CDS.842

6. acetyl-CoA C-acyltransferase (tetradecanoyl-CoA) (r) (ACACT7r), EC 2.3.1.16
   Acetyl-CoA + Tetradecanoyl-CoA (n-C14:0CoA) ⇌ 3-oxopalmitoyl-CoA(4-) + CoA  (cytosol)
   Genes: Brachyspira_aalborgi_PC4580III__.RAST.CDS.842

7. Acetyl Coenzyme A Carboxylase (ACCOAC), EC 6.4.1.2
   Acetyl-CoA + ATP + Bicarbonate → ADP + H+ + Malonyl-CoA + phosphate  (cytosol)
   Genes: Brachyspira_aalborgi_PC4580III__.RAST.CDS.1886

8. Malonyl Coenzyme A-Acp Transacylase (MCOATA), EC 2.3.1.85
   acyl carrier protein + Malonyl-CoA ⇌ CoA + Malonyl-[acyl-carrier protein]  (cytosol)
   Genes: Brachyspira_aalborgi_PC4580III__.RAST.CDS.2293

9. Acetyl Coenzyme A Acp Transacylase (ACOATA), EC 2.3.1.38
   acyl carrier protein + Acetyl-CoA ⇌ Acetyl-ACP + CoA  (cytosol)
   Genes: Brachyspira_aalborgi_PC4580III__.RAST.CDS.2169 and (Brachyspira_aalborgi_PC4580III__.RAST.CDS.1871 or Brachyspira_aalborgi_PC4580III__.RAST.CDS.1882)

Genes: Brachyspira_aalborgi_PC4580III__.RAST.CDS.842, Brachyspira_aalborgi_PC4580III__.RAST.CDS.1886, Brachyspira_aalborgi_PC4580III__.RAST.CDS.2169, Brachyspira_aalborgi_PC4580III__.RAST.CDS.1871, Brachyspira_aalborgi_PC4580III__.RAST.CDS.1882, Brachyspira_aalborgi_PC4580III__.RAST.CDS.2293